Tetrahydrofolate biosynthesis in Lutibaculum baratangense AMV1

Class: Cofactor biosynthesis. Proteins placed by automatic annotation (unreviewed entries).

Sub-pathway: 2-amino-4-hydroxy-6-hydroxymethyl-7,8-dihydropteridine diphosphate from 7,8-dihydroneopterin triphosphate
Step 3 of 4: dihydroneopterin aldolase (EC 4.1.2.25). Genes: N177_2635 (V4RDE9)
  7,8-dihydroneopterin = 6-hydroxymethyl-7,8-dihydropterin + glycolaldehyde [RHEA:10540]

Sub-pathway: 7,8-dihydrofolate from 2-amino-4-hydroxy-6-hydroxymethyl-7,8-dihydropteridine diphosphate and 4-aminobenzoate
Step 1 of 2: dihydropteroate synthase (EC 2.5.1.15). Genes: N177_2636 (V4QWP4)
  (7,8-dihydropterin-6-yl)methyl diphosphate + 4-aminobenzoate = 7,8-dihydropteroate + diphosphate [RHEA:19949]
Step 2 of 2: tetrahydrofolate synthase (EC 6.3.2.17); dihydrofolate synthase (EC 6.3.2.12). Genes: N177_1261 (V4RIL2)
  (6S)-5,6,7,8-tetrahydrofolyl-(gamma-L-Glu)(n) + L-glutamate + ATP = (6S)-5,6,7,8-tetrahydrofolyl-(gamma-L-Glu)(n+1) + ADP + phosphate + H(+) [RHEA:10580]
  7,8-dihydropteroate + L-glutamate + ATP = 7,8-dihydrofolate + ADP + phosphate + H(+) [RHEA:23584]
  (6R)-5,10-methylenetetrahydrofolyl-(gamma-L-Glu)(n) + L-glutamate + ATP = (6R)-5,10-methylenetetrahydrofolyl-(gamma-L-Glu)(n+1) + ADP + phosphate + H(+) [RHEA:51912]
  10-formyltetrahydrofolyl-(gamma-L-Glu)(n) + L-glutamate + ATP = 10-formyltetrahydrofolyl-(gamma-L-Glu)(n+1) + ADP + phosphate + H(+) [RHEA:51904]

Sub-pathway: 5,6,7,8-tetrahydrofolate from 7,8-dihydrofolate
Step 1 of 1: dihydrofolate reductase (EC 1.5.1.3). Genes: N177_0281 (V4R5S0)
  (6S)-5,6,7,8-tetrahydrofolate + NADP(+) = 7,8-dihydrofolate + NADPH + H(+) [RHEA:15009]

Not placed at a step:
Other members. Genes: N177_2634 (V4RLQ7)
